# Cysteine and methionine metabolism - Blattabacterium punctulatus
KEGG pathway bpun00270
Organism: Blattabacterium punctulatus (Prokaryotes > Bacteria > Bacteroidota > Blattabacterium)
The steps and any description are KEGG's general ones. This genome's genes are matched to them by orthology.
Only part of this genome's gene assignments is listed here.
Class: Metabolism > Amino acid metabolism

Cysteine biosynthesis, serine => cysteine (module M00021, complete in this genome):
(1) L-Serine <=> O-Acetyl-L-serine. L-Serine + Acetyl-CoA <=> O-Acetyl-L-serine + CoA (R00586, EC 2.3.1.30). Catalysed by serine O-acetyltransferase: DM780_01330.
(2) O-Acetyl-L-serine + Hydrogen sulfide => L-Cysteine. O-Acetyl-L-serine + Hydrogen sulfide <=> L-Cysteine + Acetate (R00897, EC 2.5.1.47). Catalysed by cysteine synthase: cysK (DM780_01335).

Further reactions:
- 4-Phospho-L-aspartate => L-Aspartate 4-semialdehyde. L-Aspartate 4-semialdehyde + Orthophosphate + NADP+ <=> 4-Phospho-L-aspartate + NADPH + H+ (R02291, EC 1.2.1.11). Catalysed by aspartate-semialdehyde dehydrogenase: DM780_01425.
- 2-Oxobutanoate <=> (S)-2-Aminobutanoate. (S)-2-Aminobutanoate + 2-Oxoglutarate <=> 2-Oxobutanoate + L-Glutamate (R10991, EC 2.6.1.42). Catalysed by branched-chain amino acid aminotransferase: DM780_02150.
- 3-Sulfino-L-alanine => 3-Sulfinylpyruvate. 3-Sulfino-L-alanine + 2-Oxoglutarate <=> 3-Sulfinylpyruvate + L-Glutamate (R02619, EC 2.6.1.1). Catalysed by aspartate aminotransferase: DM780_01705.
- L-Cysteine <=> Mercaptopyruvate. L-Cysteine + 2-Oxoglutarate <=> Mercaptopyruvate + Glutamate (R00896, EC 2.6.1.1). Catalysed by aspartate aminotransferase: DM780_01705.
- L-Cysteate <=> 3-Sulfopyruvate. L-Cysteate + 2-Oxoglutarate <=> 3-Sulfopyruvate + L-Glutamate (R02433, EC 2.6.1.1). Catalysed by aspartate aminotransferase: DM780_01705.
- O-Phospho-L-serine <=> 3-Phosphonooxypyruvate. O-Phospho-L-serine + 2-Oxoglutarate <=> 3-Phosphonooxypyruvate + L-Glutamate (R04173, EC 2.6.1.52). Catalysed by phosphoserine aminotransferase: DM780_02020.
- O-Phospho-L-serine => L-Cysteine. O-Phospho-L-serine + Hydrogen sulfide <=> L-Cysteine + Orthophosphate (R07274, EC 2.5.1.47). Catalysed by cysteine synthase: cysK.
- (2R)-3-Sulfolactate <=> 3-Sulfopyruvate. (2R)-3-Sulfolactate + NAD+ <=> 3-Sulfopyruvate + NADH + H+ (R07136, EC 1.1.1.37). Catalysed by malate dehydrogenase: mdh (DM780_02915).

Modules complete in this genome:
- Cysteine biosynthesis, serine => cysteine (M00021)
